Organism: Sphingobacterium deserti. Proteins placed by automatic annotation (unreviewed entries).

Sub-pathway: CMP-3-deoxy-D-manno-octulosonate from 3-deoxy-D-manno-octulosonate and CTP
Step 1 of 1: 3-deoxy-manno-octulosonate cytidylyltransferase (EC 2.7.7.38). Genes: kdsB (DI53_0233, A0A0B8T5U1)
  3-deoxy-alpha-D-manno-oct-2-ulosonate + CTP = CMP-3-deoxy-beta-D-manno-octulosonate + diphosphate [RHEA:23448]

Pathway: CMP-3-deoxy-D-manno-octulosonate biosynthesis (nucleotide-sugar biosynthesis) in Sphingobacterium deserti.
